BMS1: predicted functional interactions
Reactome functional interaction network. Organism: Homo sapiens.

- BMS1 has a predicted functional interaction (classifier score) with AATF (0.93), BRIX1 (0.90), BYSL (0.96), DIMT1 (0.91), DNTTIP2 (0.96), GRWD1 (0.90), GTPBP4 (0.89), MRPS12 (0.89), NAT10 (0.94), NGDN (0.89), NOL10 (0.97), NOM1 (0.91), NOP2 (0.95), PNO1 (0.95), RPL7A (0.93), RPLP0 (0.89), RPS17 (0.89), RPS19 (0.89), RPS4X (0.89), RRS1 (0.92), SURF6 (0.91), TSR1 (0.93).